One subsystem of AGORA2 Lachnospiraceae nov ERR2230114, a genome-scale metabolic model of Lachnospiraceae nov ERR2230114, version 2.01: 23 reactions and 23 genes.
Reactions are grouped by the subsystem they have in other AGORA2 strains.

1. Enolase, EC 4.2.1.11
   D-Glycerate 2-phosphate <-> H2O + Phosphoenolpyruvate  (cytoplasm)
   Genes: ERR2230114.contigs.RAST.CDS.1143 or ERR2230114.contigs.RAST.CDS.477
   Rhea 10167; KEGG R00658; MetaNetX MNXR97932

2. Pyruvate Kinase, EC 2.7.1.40
   ADP + H+ + Phosphoenolpyruvate -> ATP + Pyruvate  (cytoplasm)
   Genes: ERR2230114.contigs.RAST.CDS.554
   Rhea 18160; KEGG R00200; MetaNetX MNXR103371

3. L-Lactate Dehydrogenase, EC 1.1.1.27
   L-lactate + NAD+ <-> H+ + NADH + Pyruvate  (cytoplasm)
   Genes: ERR2230114.contigs.RAST.CDS.2330
   Rhea 23447; KEGG R00703; MetaNetX MNXR101040

4. Pyruvate,phosphate dikinase., EC 2.7.9.1
   ATP + phosphate + Pyruvate -> AMP + H+ + Phosphoenolpyruvate + Diphosphate  (cytoplasm)
   Genes: ERR2230114.contigs.RAST.CDS.871
   MetaNetX MNXR4389

5. phosphoenolpyruvate synthase, EC 2.7.9.2
   ATP + H2O + Pyruvate -> AMP + 2 H+ + Phosphoenolpyruvate + phosphate  (cytoplasm)
   Genes: ERR2230114.contigs.RAST.CDS.1587
   MetaNetX MNXR4414

6. fructose-1-phosphate kinase, EC 2.7.1.56
   ATP + D-Fructose 1-phosphate -> ADP + D-Fructose 1,6-bisphosphate + H+  (cytoplasm)
   Genes: unknown gene and ERR2230114.contigs.RAST.CDS.1878
   MetaNetX MNXR2301

7. Fructose-Bisphosphate Aldolase, EC 4.1.2.13
   D-Fructose 1,6-bisphosphate <-> Dihydroxyacetone phosphate + Glyceraldehyde 3-phosphate  (cytoplasm)
   Genes: ERR2230114.contigs.RAST.CDS.2237
   Rhea 14732; KEGG R01068; MetaNetX MNXR99459

8. Triose-Phosphate Isomerase, EC 5.3.1.1
   Dihydroxyacetone phosphate <-> Glyceraldehyde 3-phosphate  (cytoplasm)
   Genes: ERR2230114.contigs.RAST.CDS.1140
   KEGG R01015; MetaNetX MNXR104918

9. Glyceraldehyde-3-Phosphate Dehydrogenase, EC 1.2.1.12, 1.2.1.59
   Glyceraldehyde 3-phosphate + NAD+ + phosphate <-> 3-Phospho-D-glyceroyl phosphate + H+ + NADH  (cytoplasm)
   Genes: ERR2230114.contigs.RAST.CDS.1138
   Rhea 10303; KEGG R01061; MetaNetX MNXR100040

10. Acylphosphatase, EC 3.6.1.7
   3-Phospho-D-glyceroyl phosphate + H2O -> 3-Phospho-D-glycerate + H+ + phosphate  (cytoplasm)
   Genes: ERR2230114.contigs.RAST.CDS.1204
   KEGG R01515; MetaNetX MNXR95410

11. Phosphoglycerate Kinase, EC 2.7.2.3
   3-Phospho-D-glycerate + ATP <-> 3-Phospho-D-glyceroyl phosphate + ADP  (cytoplasm)
   Genes: ERR2230114.contigs.RAST.CDS.1139
   Rhea 14804; KEGG R01512; MetaNetX MNXR102538

12. Phosphoglycerate Mutase, EC 5.4.2.1, 5.4.2.11, 5.4.2.12
   D-Glycerate 2-phosphate <-> 3-Phospho-D-glycerate  (cytoplasm)
   Genes: ERR2230114.contigs.RAST.CDS.972 or ERR2230114.contigs.RAST.CDS.1142
   Rhea 15904; KEGG R01518; MetaNetX MNXR102547

13. Fructose-Bisphosphatase, EC 3.1.3.11
   D-Fructose 1,6-bisphosphate + H2O -> D-Fructose 6-phosphate + phosphate  (cytoplasm)
   Genes: ERR2230114.contigs.RAST.CDS.2066
   MetaNetX MNXR99465

14. beta-D-Glucose 6-phosphate ketol-isomerase, EC 5.3.1.9
   beta-D-glucose 6-phosphate <-> D-Fructose 6-phosphate  (cytoplasm)
   Genes: ERR2230114.contigs.RAST.CDS.672
   MetaNetX MNXR82946

15. Phosphofructokinase, EC 2.7.1.11
   ATP + D-Fructose 6-phosphate -> ADP + D-Fructose 1,6-bisphosphate + H+  (cytoplasm)
   Genes: ERR2230114.contigs.RAST.CDS.1798 or ERR2230114.contigs.RAST.CDS.2233
   MetaNetX MNXR102507

16. Glucose-6-Phosphate Isomerase, EC 5.3.1.9
   D-Glucose 6-phosphate <-> D-Fructose 6-phosphate  (cytoplasm)
   Genes: ERR2230114.contigs.RAST.CDS.672
   MetaNetX MNXR102535

17. aldose 1-epimerase (glucose), reversible, EC 5.1.3.3
   beta D-glucose <-> D-glucose  (cytoplasm)
   Genes: ERR2230114.contigs.RAST.CDS.505
   MetaNetX MNXR93728

18. Hexokinase (D-Glucose:ATP), EC 2.7.1.1, 2.7.1.2
   ATP + D-glucose -> ADP + D-Glucose 6-phosphate + H+  (cytoplasm)
   Genes: ERR2230114.contigs.RAST.CDS.2079
   Rhea 17828; KEGG R00299; MetaNetX MNXR100612

19. alpha-D-Glucose 6-phosphate ketol-isomerase, EC 5.3.1.9
   D-Glucose 6-phosphate <-> beta-D-glucose 6-phosphate  (cytoplasm)
   Genes: ERR2230114.contigs.RAST.CDS.672
   MetaNetX MNXR69084

20. phosphoglucomutase, EC 5.4.2.2
   beta D-Glucose 1-phosphate <-> beta-D-glucose 6-phosphate  (cytoplasm)
   Genes: ERR2230114.contigs.RAST.CDS.2039
   MetaNetX MNXR6562

21. glucose-1-phosphate adenylyltransferase, EC 2.7.7.27
   ATP + D-Glucose 1-phosphate + H+ -> ADP alpha-D-glucoside(2-) + Diphosphate  (cytoplasm)
   Genes: unknown gene and (ERR2230114.contigs.RAST.CDS.1998 or ERR2230114.contigs.RAST.CDS.1999)
   MetaNetX MNXR33815

22. ATPD-glucose 6-phosphotransferase, EC 2.7.1.1
   ATP + beta D-glucose -> ADP + beta-D-glucose 6-phosphate + H+  (cytoplasm)
   Genes: ERR2230114.contigs.RAST.CDS.2079
   MetaNetX MNXR5673

23. Phosphofructokinase, EC 2.7.1.11
   ATP + D-Tagatose 6-phosphate -> ADP + H+ + D-Tagatose 1,6-biphosphate  (cytoplasm)
   Genes: (ERR2230114.contigs.RAST.CDS.1878 and unknown gene) or ERR2230114.contigs.RAST.CDS.2233 or ERR2230114.contigs.RAST.CDS.1798
   MetaNetX MNXR4173

Genes: ERR2230114.contigs.RAST.CDS.1204, ERR2230114.contigs.RAST.CDS.1143, ERR2230114.contigs.RAST.CDS.477, ERR2230114.contigs.RAST.CDS.2237, ERR2230114.contigs.RAST.CDS.2066, ERR2230114.contigs.RAST.CDS.1878, ERR2230114.contigs.RAST.CDS.672, ERR2230114.contigs.RAST.CDS.505, ERR2230114.contigs.RAST.CDS.1138, ERR2230114.contigs.RAST.CDS.1998, ERR2230114.contigs.RAST.CDS.1999, ERR2230114.contigs.RAST.CDS.2079, ERR2230114.contigs.RAST.CDS.2330, ERR2230114.contigs.RAST.CDS.1798, ERR2230114.contigs.RAST.CDS.2233, ERR2230114.contigs.RAST.CDS.1139, ERR2230114.contigs.RAST.CDS.972, ERR2230114.contigs.RAST.CDS.1142, ERR2230114.contigs.RAST.CDS.2039, ERR2230114.contigs.RAST.CDS.871, ERR2230114.contigs.RAST.CDS.1587, ERR2230114.contigs.RAST.CDS.554, ERR2230114.contigs.RAST.CDS.1140

Subsystem: Glycolysis/gluconeogenesis